One subsystem of 2763670.3 (emmamglass/ProbioticsAndWomensHealth), a genome-scale metabolic model of Coprococcus hominis (ex Arizal et al. 2022): 15 reactions and 25 genes.
The model file names no subsystems; reactions are grouped by the subsystem or pathway that their identifiers have in BiGG, VMH, KEGG or MetaCyc, so a group may be only a fragment of its pathway.
The model names genes by KEGG entries, such as tfr:BR63_12240. These are probably homologs, not this organism's own genes.

1. 2-Oxosuccinamate amidohydrolase, EC 3.5.1.-, 3.5.1.3
   2-Oxosuccinamate + H2O <=> NH3 + Oxaloacetate  (cytosol)
   Genes: tfr:BR63_12240

2. 2-oxoglutarate-glutamate aminotransferase, EC 2.6.1.1
   2-Oxoglutarate + L-Aspartate <=> L-Glutamate + Oxaloacetate  (cytosol)
   Genes: coo:CCU_20320

3. GOGAT, EC 1.4.1.13
   NADP + 2 L-Glutamate <=> 2-Oxoglutarate + NADPH + L-Glutamine + H+  (cytosol)
   Genes: ehl:EHLA_1873 or coo:CCU_02050 or dori:FH5T_11755 or bbay:A4V04_07485 or coo:CCU_02040

4. Glutamate Dehydrogenase 2, EC 1.4.1.3, 1.4.1.4
   H2O + NADP + L-Glutamate <=> NADPH + NH3 + 2-Oxoglutarate + H+  (cytosol)
   Genes: ehl:EHLA_1873 or coo:CCU_02050 or coo:CCU_13410 or dori:FH5T_11755 or bbay:A4V04_07485 or coo:CCU_02040 or mbj:KQ51_01037

5. ALT, EC 2.6.1.2
   2-Oxoglutarate + L-Alanine <=> Pyruvate + L-Glutamate  (cytosol)
   Genes: lrn:CMV25_06685

6. Glutamate-Ammonia Ligase, EC 6.3.1.2
   ATP + NH3 + L-Glutamate => ADP + Phosphate + L-Glutamine + H+  (cytosol)
   Genes: coo:CCU_29210 or rob:CK5_21550

7. GLUN, EC 3.5.1.2, 3.5.1.38, 6.3.5.4
   H2O + L-Glutamine => NH3 + L-Glutamate  (cytosol)
   Genes: hht:F506_08165 or ctc:CTC_01706 or coo:CCU_27920 or coo:CCU_27910 or haxi:HAALTHF_04080n or csci:HDCHBGLK_01948

8. Glucosamine--Fructose-6-Phosphate Aminotransferase (Isomerizing), EC 2.6.1.16
   L-Glutamine + D-fructose-6-phosphate <=> L-Glutamate + D-Glucosamine phosphate  (cytosol)
   Genes: coo:CCU_17880

9. (S)-1-Pyrroline-5-Carboxylate:Nadp+ Oxidoreductase, EC 1.5.1.12
   2 H2O + NADP + 1-Pyrroline-5-carboxylate <=> NADPH + L-Glutamate + H+  (cytosol)

10. AS, EC 6.3.5.4
   H2O + ATP + L-Aspartate + L-Glutamine => PPi + AMP + L-Glutamate + 2 H+ + L-Asparagine  (cytosol)
   Genes: coo:CCU_27140

11. ASNN, EC 3.5.1.1, 3.5.1.38
   L-Asparagine + H2O => L-Aspartate + NH3  (cytosol)
   Genes: mpsy:CEK71_05985 or hht:F506_08165 or lec:LGMK_02530

12. L-ASPARTATE-OXIDASE-RXN, EC 1.4.3.16, 1.4.3.2
   H2O + O2 + L-Aspartate => NH3 + H2O2 + Oxaloacetate  (cytosol)
   Genes: rim:ROI_23660

13. ARGSS, EC 6.3.4.5
   ATP + L-Aspartate + Citrulline => PPi + AMP + 2 H+ + L-Argininosuccinate  (cytosol)
   Genes: coo:CCU_01710

14. 2-(Nomega-L-arginino)succinate arginine-lyase (fumarate-forming), EC 4.3.2.1
   L-Argininosuccinate <=> L-Arginine + Fumarate  (cytosol)
   Genes: coo:CCU_28000

15. 2-Oxoglutaramate amidohydrolase, EC 3.5.1.-, 3.5.1.111, 3.5.1.3
   2-Oxoglutaramate + H2O <=> NH3 + 2-Oxoglutarate  (cytosol)
   Genes: tfr:BR63_12240

Subsystem: Alanine, aspartate and glutamate metabolism